A KEGG organism pathway
Organism: Candidatus Bipolaricaulis anaerobius (Prokaryotes > Bacteria > Bacteria incertae sedis > Bipolaricaulis)
Derived from the reference map by orthology, which does not show that the pathway is active here.

## Reactions
  Cys-Gly => Glycine + L-Cysteine. Cys-Gly + H2O <=> L-Cysteine + Glycine (R00899, EC 3.4.11.2). Catalysed by aminopeptidase N: BARAN1_0535.
  R-S-Cysteinylglycine => S-Substituted L-cysteine + Glycine. R-S-Cysteinylglycine + H2O <=> S-Substituted L-cysteine + Glycine (R04951, EC 3.4.11.2). Catalysed by aminopeptidase N: BARAN1_0535.
  NADP+ => NADPH. Isocitrate + NADP+ <=> 2-Oxoglutarate + CO2 + NADPH + H+ (R00267, EC 1.1.1.42). Catalysed by isocitrate dehydrogenase: icd (BARAN1_0734).
  Putrescine => Spermidine. S-Adenosylmethioninamine + Putrescine <=> 5'-Methylthioadenosine + Spermidine (R01920, EC 2.5.1.16). Catalysed by spermidine synthase: speE (BARAN1_0484).
  Cadaverine => Aminopropylcadaverine. S-Adenosylmethioninamine + Cadaverine <=> 5'-Methylthioadenosine + Aminopropylcadaverine (R08359, EC 2.5.1.16). Catalysed by spermidine synthase: speE.

## Compounds on the reference map, across all species
NADPH; NADP+; Acetyl-CoA; L-Glutamate; Glycine; Glutathione; Ascorbate; L-Ornithine; L-Cysteine; Glutathione disulfide; Putrescine; L-Amino acid; Spermidine; gamma-L-Glutamyl-L-cysteine; Spermine; RX; Cys-Gly; Cadaverine; 5-Oxoproline; Trypanothione; R-S-Glutathione; Trypanothione disulfide; Bis-gamma-glutamylcystine; (5-L-Glutamyl)-L-amino acid; Dehydroascorbate; S-Substituted L-cysteine; S-Substituted N-acetyl-L-cysteine; R-S-Cysteinylglycine; Glutathionylspermidine; Glutathionylspermine; Bis(glutathionyl)spermine; Bis(glutathionyl)spermine disulfide; Aminopropylcadaverine; Glutathionylaminopropylcadaverine; Homotrypanothione; Homotrypanothione disulfide; Tryparedoxin; Tryparedoxin disulfide

This pathway is Glutathione metabolism - Candidatus Bipolaricaulis anaerobius.
KEGG pathway bana00480
Class: Metabolism > Metabolism of other amino acids

## Related pathways
  Arginine biosynthesis; Alanine, aspartate and glutamate metabolism; Cysteine and methionine metabolism
